Organism: Phenylobacterium soli. Proteins placed by automatic annotation (unreviewed entries).

Sub-pathway: AMP from IMP
Step 1 of 2: adenylosuccinate synthase (EC 6.3.4.4). Genes: purA (DJ017_00230, A0A328AEX8)
  IMP + L-aspartate + GTP = N(6)-(1,2-dicarboxyethyl)-AMP + GDP + phosphate + 2 H(+) [RHEA:15753]
Step 2 of 2: adenylosuccinate lyase (EC 4.3.2.2). Genes: DJ017_16615 (A0A328AQJ5)
  N(6)-(1,2-dicarboxyethyl)-AMP = fumarate + AMP [RHEA:16853]
  (2S)-2-[5-amino-1-(5-phospho-beta-D-ribosyl)imidazole-4-carboxamido]succinate = 5-amino-1-(5-phospho-beta-D-ribosyl)imidazole-4-carboxamide + fumarate [RHEA:23920]

Pathway: AMP biosynthesis via de novo pathway (purine metabolism) in Phenylobacterium soli.
